Polypeptide chain elongation in Rotaria magnacalcarata

Class: Protein biosynthesis. Proteins placed by automatic annotation (unreviewed entries).

Other members. Genes: OVN521_LOCUS20779 (A0A819HFI2)
